L-phenylalanine biosynthesis in Anaeromyces robustus

Class: Amino-acid biosynthesis. Proteins placed by automatic annotation (unreviewed entries).

Sub-pathway: phenylpyruvate from prephenate
Step 1 of 1: prephenate dehydratase (EC 4.2.1.51); chorismate mutase (EC 5.4.99.5). Genes: BCR32DRAFT_268844 (A0A1Y1X440)
  prephenate + H(+) = 3-phenylpyruvate + CO2 + H2O [RHEA:21648]
  chorismate = prephenate [RHEA:13897]
